Heme O biosynthesis in Gluconacetobacter tumulisoli

Class: Porphyrin-containing compound metabolism. Proteins placed by automatic annotation (unreviewed entries).

Sub-pathway: heme O from protoheme
Step 1 of 1: heme o synthase (EC 2.5.1.141). Genes: ctaB (HLH28_06185, A0A7W4PM09)
  heme b + (2E,6E)-farnesyl diphosphate + H2O = Fe(II)-heme o + diphosphate [RHEA:28070]
